Organism: Mycobacterium lepromatosis. Proteins placed by automatic annotation (unreviewed entries).

Sub-pathway: L-seryl-tRNA(Sec) from L-serine and tRNA(Sec)
Step 1 of 1: serine--tRNA ligase (EC 6.1.1.11). Genes: serS (MLPM_0082, A0A0F4ESW5)
  tRNA(Sec) + L-serine + ATP = L-seryl-tRNA(Sec) + AMP + diphosphate + H(+) [RHEA:42580]
  tRNA(Ser) + L-serine + ATP = L-seryl-tRNA(Ser) + AMP + diphosphate + H(+) [RHEA:12292]

Pathway: selenocysteinyl-tRNA(Sec) biosynthesis (aminoacyl-trna biosynthesis) in Mycobacterium lepromatosis.
